Organism: Quercus lobata
Source: MapMan bin assignment (PLAZA 5.0)

Genes assigned to this bin (2):
- QL01p050972
- PGLP2 (2-phosphoglycolate phosphatase 2)

MapMan bin: Photosynthesis > photorespiration > phosphoglycolate phosphatase
Identifier: 1.3.1
Parent bin: Photosynthesis > photorespiration
